Glycolysis in Corynebacterium riegelii

Class: Carbohydrate degradation. Proteins placed by automatic annotation (unreviewed entries).

Sub-pathway: D-glyceraldehyde 3-phosphate and glycerone phosphate from D-glucose
Step 2 of 4: glucose-6-phosphate isomerase (EC 5.3.1.9). Genes: pgi (AK829_06070, A0A0K1RBJ8)
  alpha-D-glucose 6-phosphate = beta-D-fructose 6-phosphate [RHEA:11816]
Step 3 of 4: 6-phosphofructokinase (EC 2.7.1.11). Genes: pfkA (AK829_04395, A0A0K1REI2)
  beta-D-fructose 6-phosphate + ATP = beta-D-fructose 1,6-bisphosphate + ADP + H(+) [RHEA:16109]
Step 4 of 4: fructose-bisphosphate aldolase (EC 4.1.2.13). Genes: AK829_11375 (A0A0K1RE03)
  beta-D-fructose 1,6-bisphosphate = D-glyceraldehyde 3-phosphate + dihydroxyacetone phosphate [RHEA:14729]

Sub-pathway: D-glyceraldehyde 3-phosphate from glycerone phosphate
Step 1 of 1: triose-phosphate isomerase (EC 5.3.1.1). Genes: tpiA (AK829_03155, A0A0K1RAW5)
  D-glyceraldehyde 3-phosphate = dihydroxyacetone phosphate [RHEA:18585]

Sub-pathway: pyruvate from D-glyceraldehyde 3-phosphate
Step 2 of 5: phosphoglycerate kinase (EC 2.7.2.3). Genes: pgk (AK829_03150, A0A0K1RA77)
  (2R)-3-phosphoglycerate + ATP = (2R)-3-phospho-glyceroyl phosphate + ADP [RHEA:14801]
Step 3 of 5: phosphoglycerate mutase (2,3-diphosphoglycerate-dependent) (EC 5.4.2.11); phosphoglycerate mutase (2,3-diphosphoglycerate-independent) (EC 5.4.2.12). Genes: gpmA (AK829_08770, A0A0K1REW4)
  (2R)-2-phosphoglycerate = (2R)-3-phosphoglycerate [RHEA:15901]
Step 4 of 5: phosphopyruvate hydratase (EC 4.2.1.11). Genes: eno (AK829_00820, A0A0K1R9S4)
  (2R)-2-phosphoglycerate = phosphoenolpyruvate + H2O [RHEA:10164]
Step 5 of 5: pyruvate kinase (EC 2.7.1.40). Genes: AK829_01855 (A0A0K1R9M8)
  pyruvate + ATP = phosphoenolpyruvate + ADP + H(+) [RHEA:18157]
